Metschnikowia bicuspidata var. bicuspidata NRRL YB-4993 (Metbi1)

Carbohydrate-active enzymes of this genome, by CAZy family (JGI protein ids).
Taxonomy ID: 869754
Lineage: cellular organisms; Eukaryota; Opisthokonta; Fungi; Dikarya; Ascomycota; saccharomyceta; Saccharomycotina; Pichiomycetes; Serinales; Metschnikowiaceae; Metschnikowia; Metschnikowia bicuspidata; Metschnikowia bicuspidata var. bicuspidata
PMID: 27535936
Glycoside Hydrolases (GH) in 54 proteins; GlycosylTransferases (GT) in 65 proteins; Carbohydrate Esterases (CE) in 2 proteins; Auxiliary Activitys (AA) in 5 proteins; Carbohydrate-Binding Modules (CBM) in 9 proteins

GH3
  29494
  10289
  35334
  33396
  43516
GH5
  60496
  219495
  78997
  78005
  47576
  33349
  76763
GH13
  40756
GH13+GH133
  9699
GH15
  30315
GH16
  46676
  77078
  121488
GH17
  39915
  78918
  47310
  229260
  42747
GH18
  76995
GH31
  31664
GH37
  47123
GH38
  30558
GH47
  37487
  37870
GH63
  33465
GH65
  39797
GH72
  80157
  15547
GH72+CBM43
  78756
  20925
  39075
GH76
  79327
  34643
  43350
GH81
  46203
  77810
  33281
GH125
  46193
GH130
  78660
GH132
  76007
  11234
  9890
GHnc
  80118
  41965
  40879
  29784
GT1
  47464
  39112
  39826
GT2
  32538
  188471
  42164
  34831
  78739
  9360
GT3
  40758
GT4
  40512
  10586
  34126
GT8
  37130
GT15
  42731
  80147
  47842
  36259
  35373
GT20
  12258
  77813
  78625
GT21
  29634
GT22
  47005
  38156
  34060
  36026
GT24
  77411
GT32
  195570
  32533
  107145
GT33
  75927
GT34
  30111
  44326
GT35
  43991
GT39
  30897
  65594
  11559
  9113
  42213
GT48
  229917
  71117
GT50
  31181
GT57
  38681
  33666
GT58
  43675
GT59
  77224
GT62
  77417
  16830
  39416
  9458
GT66
  38149
GT71
  32966
  79055
  38459
  25183
  80081
  22505
  20025
  33571
  40508
GT76
  38761
GT91
  43624
  40217
  31028
CE4
  77384
CE9
  32723
AA1
  11718
  40107
  37244
AA6
  39407
  10747
CBM18+GH16
  77118
CBM21
  46171
  118075
CBM48
  33285
  47653
CBM48+GH13
  48090